Organism: Piscinibacter aquaticus. Proteins placed by automatic annotation (unreviewed entries).

Sub-pathway: 5-amino-1-(5-phospho-D-ribosyl)imidazole-4-carboxylate from 5-amino-1-(5-phospho-D-ribosyl)imidazole (N5-CAIR route)
Step 1 of 2: 5-(carboxyamino)imidazole ribonucleotide synthase (EC 6.3.4.18). Genes: purK (FSC37_16470, A0A5C6U1H1)
  5-amino-1-(5-phospho-beta-D-ribosyl)imidazole + hydrogencarbonate + ATP = 5-carboxyamino-1-(5-phospho-D-ribosyl)imidazole + ADP + phosphate + 2 H(+) [RHEA:19317]

Sub-pathway: 5-amino-1-(5-phospho-D-ribosyl)imidazole-4-carboxamide from 5-amino-1-(5-phospho-D-ribosyl)imidazole-4-carboxylate
Step 1 of 2: phosphoribosylaminoimidazolesuccinocarboxamide synthase (EC 6.3.2.6). Genes: purC (FSC37_01190, A0A5C6U0B6)
  5-amino-1-(5-phospho-D-ribosyl)imidazole-4-carboxylate + L-aspartate + ATP = (2S)-2-[5-amino-1-(5-phospho-beta-D-ribosyl)imidazole-4-carboxamido]succinate + ADP + phosphate + 2 H(+) [RHEA:22628]

Sub-pathway: N(2)-formyl-N(1)-(5-phospho-D-ribosyl)glycinamide from N(1)-(5-phospho-D-ribosyl)glycinamide (10-formyl THF route)
Step 1 of 1: phosphoribosylglycinamide formyltransferase 1 (EC 2.1.2.2). Genes: purN (FSC37_02505, A0A5C6U0M4)
  N(1)-(5-phospho-beta-D-ribosyl)glycinamide + (6R)-10-formyltetrahydrofolate = N(2)-formyl-N(1)-(5-phospho-beta-D-ribosyl)glycinamide + (6S)-5,6,7,8-tetrahydrofolate + H(+) [RHEA:15053]

Pathway: IMP biosynthesis via de novo pathway (purine metabolism) in Piscinibacter aquaticus.
